Xylene degradation - Ensifer sp. PDNC004
KEGG pathway enp00622
Organism: Ensifer sp. PDNC004 (Prokaryotes > Bacteria > Alphaproteobacteria > Ensifer)
Projected from a reference pathway through KEGG orthologs, so not all of it need apply to this organism.
Class: Metabolism > Xenobiotics biodegradation and metabolism

## Benzoate degradation, benzoate => catechol / methylbenzoate => methylcatechol (module M00551, complete in this genome)
1) Benzoate => (1R,6S)-1,6-Dihydroxycyclohexa-2,4-diene-1-carboxylate. Benzoate + NADH + H+ + Oxygen <=> (1R,6S)-1,6-Dihydroxycyclohexa-2,4-diene-1-carboxylate + NAD+ (R05621, EC 1.14.12.10). Catalysed by benzoate/toluate 1,2-dioxygenase subunit alpha: JVX98_05230; benzoate/toluate 1,2-dioxygenase subunit beta: benB (JVX98_05235); benzoate/toluate 1,2-dioxygenase reductase component: JVX98_05240.
2) (1R,6S)-1,6-Dihydroxycyclohexa-2,4-diene-1-carboxylate => Catechol. (1R,6S)-1,6-Dihydroxycyclohexa-2,4-diene-1-carboxylate + NAD+ <=> Catechol + NADH + CO2 + H+ (R00813, EC 1.3.1.25). Catalysed by dihydroxycyclohexadiene carboxylate dehydrogenase: JVX98_05245.
3) New starting compound: Toluate => cis-1,2-Dihydroxy-4-methylcyclohexa-3,5-diene-1-carboxylate. Toluate + Oxygen + NADH + H+ <=> cis-1,2-Dihydroxy-4-methylcyclohexa-3,5-diene-1-carboxylate + NAD+ (R05290, EC 1.14.12.-). Catalysed by benzoate/toluate 1,2-dioxygenase subunit alpha: JVX98_05230; benzoate/toluate 1,2-dioxygenase subunit beta: benB; benzoate/toluate 1,2-dioxygenase reductase component: JVX98_05240.
4) cis-1,2-Dihydroxy-4-methylcyclohexa-3,5-diene-1-carboxylate => 4-Methylcatechol. cis-1,2-Dihydroxy-4-methylcyclohexa-3,5-diene-1-carboxylate + NAD+ <=> 4-Methylcatechol + CO2 + NADH + H+ (R05292, EC 1.3.1.67). Catalysed by dihydroxycyclohexadiene carboxylate dehydrogenase: JVX98_05245.
5) New starting compound: o-Toluate => 1,2-Dihydroxy-6-methylcyclohexa-3,5-dienecarboxylate. o-Toluate + Oxygen + NADH + H+ <=> 1,2-Dihydroxy-6-methylcyclohexa-3,5-dienecarboxylate + NAD+ (R05428, EC 1.14.12.-). Catalysed by benzoate/toluate 1,2-dioxygenase subunit alpha: JVX98_05230; benzoate/toluate 1,2-dioxygenase subunit beta: benB; benzoate/toluate 1,2-dioxygenase reductase component: JVX98_05240.
6) 1,2-Dihydroxy-6-methylcyclohexa-3,5-dienecarboxylate => 2,3-Dihydroxytoluene. 1,2-Dihydroxy-6-methylcyclohexa-3,5-dienecarboxylate + NAD+ <=> 2,3-Dihydroxytoluene + NADH + CO2 + H+ (R05314, EC 1.3.1.68). Catalysed by dihydroxycyclohexadiene carboxylate dehydrogenase: JVX98_05245.
7) New starting compound: m-Methylbenzoate => 1,6-Dihydroxy-5-methylcyclohexa-2,4-dienecarboxylate. m-Methylbenzoate + NADH + Oxygen + H+ <=> 1,6-Dihydroxy-5-methylcyclohexa-2,4-dienecarboxylate + NAD+ (R05665, EC 1.14.12.-). Catalysed by benzoate/toluate 1,2-dioxygenase subunit alpha: JVX98_05230; benzoate/toluate 1,2-dioxygenase subunit beta: benB; benzoate/toluate 1,2-dioxygenase reductase component: JVX98_05240.
8) 1,6-Dihydroxy-5-methylcyclohexa-2,4-dienecarboxylate => 2,3-Dihydroxytoluene. 1,6-Dihydroxy-5-methylcyclohexa-2,4-dienecarboxylate + NAD+ <=> 2,3-Dihydroxytoluene + CO2 + NADH + H+ (R05309, EC 1.3.1.-). Catalysed by dihydroxycyclohexadiene carboxylate dehydrogenase: JVX98_05245.

## Further reactions
* 4-Methylcatechol => 2-Hydroxy-5-methyl-cis,cis-muconic semialdehyde. 4-Methylcatechol + Oxygen <=> 2-Hydroxy-5-methyl-cis,cis-muconic semialdehyde (R05295, EC 1.13.11.2). Catalysed by catechol 2,3-dioxygenase: JVX98_17050.
* 2-Hydroxy-5-methyl-cis,cis-muconate <=> 2-Oxo-5-methyl-cis-muconate (R05389, EC 5.3.2.6). Catalysed by 4-oxalocrotonate tautomerase: JVX98_01120, JVX98_07400, JVX98_17105.
* Toluate => cis-1,2-Dihydroxy-4-methylcyclohexa-3,5-diene-1-carboxylate. Toluate + Oxygen + NADPH + H+ <=> cis-1,2-Dihydroxy-4-methylcyclohexa-3,5-diene-1-carboxylate + NADP+ (R05291, EC 1.14.12.-). Catalysed by benzoate/toluate 1,2-dioxygenase subunit alpha: JVX98_05230; benzoate/toluate 1,2-dioxygenase subunit beta: benB; benzoate/toluate 1,2-dioxygenase reductase component: JVX98_05240.
* cis-1,2-Dihydroxy-4-methylcyclohexa-3,5-diene-1-carboxylate => 4-Methylcatechol. cis-1,2-Dihydroxy-4-methylcyclohexa-3,5-diene-1-carboxylate + NADP+ <=> 4-Methylcatechol + CO2 + NADPH + H+ (R05293, EC 1.3.1.67). Catalysed by dihydroxycyclohexadiene carboxylate dehydrogenase: JVX98_05245.
* 2,3-Dihydroxytoluene => 2-Hydroxy-6-keto-2,4-heptadienoate. 2,3-Dihydroxytoluene + Oxygen <=> 2-Hydroxy-6-keto-2,4-heptadienoate (R04089, EC 1.13.11.2). Catalysed by catechol 2,3-dioxygenase: JVX98_17050.

## Modules complete in this genome
* Benzoate degradation, benzoate => catechol / methylbenzoate => methylcatechol (M00551)
